Organism: Prasinoderma coloniale
Source: MapMan bin assignment (PLAZA 5.0)

Genes assigned to this bin (2):
- PRCOL_00005484
- PRCOL_00003693

MapMan bin: Lipid metabolism > lipid degradation > triacylglycerol lipase activities > diacyl-/triacylglycerol lipase activities > lipase (ATGL)
Identifier: 5.7.1.2.4
Parent bin: Lipid metabolism > lipid degradation > triacylglycerol lipase activities > diacyl-/triacylglycerol lipase activities
